1,6-anhydro-N-acetylmuramate degradation in Hyphomonas chukchiensis

Class: Amino-sugar metabolism. Proteins placed by automatic annotation (unreviewed entries).

Member: anhydro-N-acetylmuramic acid kinase (EC 2.7.1.170). Genes: anmK (HY30_07090, A0A062UE70)
  1,6-anhydro-N-acetyl-beta-muramate + ATP + H2O = N-acetyl-D-muramate 6-phosphate + ADP + H(+) [RHEA:24952]
